IMP biosynthesis via de novo pathway in Araneus ventricosus

Class: Purine metabolism. Proteins placed by automatic annotation (unreviewed entries).

Sub-pathway: 5-amino-1-(5-phospho-D-ribosyl)imidazole from N(2)-formyl-N(1)-(5-phospho-D-ribosyl)glycinamide
Step 1 of 2: phosphoribosylformylglycinamidine synthase (EC 6.3.5.3). Genes: Pfas (AVEN_76666_1, A0A4Y2BNX2)
  N(2)-formyl-N(1)-(5-phospho-beta-D-ribosyl)glycinamide + L-glutamine + ATP + H2O = 2-formamido-N(1)-(5-O-phospho-beta-D-ribosyl)acetamidine + L-glutamate + ADP + phosphate + H(+) [RHEA:17129]

Sub-pathway: 5-amino-1-(5-phospho-D-ribosyl)imidazole-4-carboxamide from 5-amino-1-(5-phospho-D-ribosyl)imidazole-4-carboxylate
Step 2 of 2: adenylosuccinate lyase (EC 4.3.2.2). Genes: ADSL (AVEN_270864_1, A0A4Y2L1S0)
  N(6)-(1,2-dicarboxyethyl)-AMP = fumarate + AMP [RHEA:16853]
  (2S)-2-[5-amino-1-(5-phospho-beta-D-ribosyl)imidazole-4-carboxamido]succinate = 5-amino-1-(5-phospho-beta-D-ribosyl)imidazole-4-carboxamide + fumarate [RHEA:23920]

Sub-pathway: IMP from 5-formamido-1-(5-phospho-D-ribosyl)imidazole-4-carboxamide
Step 1 of 1: IMP cyclohydrolase (EC 3.5.4.10); phosphoribosylaminoimidazolecarboxamide formyltransferase (EC 2.1.2.3). Genes: ATIC (AVEN_42263_1, A0A4Y2H1V9)
  IMP + H2O = 5-formamido-1-(5-phospho-D-ribosyl)imidazole-4-carboxamide [RHEA:18445]
  (6R)-10-formyltetrahydrofolate + 5-amino-1-(5-phospho-beta-D-ribosyl)imidazole-4-carboxamide = 5-formamido-1-(5-phospho-D-ribosyl)imidazole-4-carboxamide + (6S)-5,6,7,8-tetrahydrofolate [RHEA:22192]
  10-formyldihydrofolate + 5-amino-1-(5-phospho-beta-D-ribosyl)imidazole-4-carboxamide = 5-formamido-1-(5-phospho-D-ribosyl)imidazole-4-carboxamide + 7,8-dihydrofolate [RHEA:59144]

Sub-pathway: N(1)-(5-phospho-D-ribosyl)glycinamide from 5-phospho-alpha-D-ribose 1-diphosphate
Step 1 of 2: amidophosphoribosyltransferase (EC 2.4.2.14). Genes: Prat_0 (AVEN_150718_1, A0A4Y2NU57)
  5-phospho-beta-D-ribosylamine + L-glutamate + diphosphate = 5-phospho-alpha-D-ribose 1-diphosphate + L-glutamine + H2O [RHEA:14905]

Not placed at a step:
Other members. Genes: GART (AVEN_217166_1, A0A4Y2GLM3), PAICS (AVEN_139105_1, A0A4Y2NGU8)
